Clusters of the STRING functional association network
Organism: Ooceraea biroi

Prespliceosome, and PWI domain superfamily: DMN91_009530 (tRNA selenocysteine 1-associated protein); DMN91_003379 (RNA-binding protein); DMN91_010609 (Pre-mRNA-processing factor); X777_08411 (Pre-mRNA-processing factor 40-like protein A); X777_03435 (Putative RNA-binding protein Luc7-like protein)
SWAP/Surp, and Alternative mRNA splicing, via spliceosome: DMN91_012435 (Survival of motor neuron-related-splicing factor); X777_15158 (U2 snRNP-associated SURP motif-containing protein); X777_03457 (Far upstream element-binding protein); X777_16081 (Poly(U)-binding-splicing factor half pint); DMN91_007109 (Splicing factor); X777_07743 (Calcium homeostasis endoplasmic reticulum protein)
Mixed, incl. Kinase inhibitor activity, and Prespliceosome: DMN91_007520 (Nkap_C domain-containing protein); X777_08814 (PRKR-interacting protein 1-like protein); DMN91_000037 (Uncharacterized protein); DMN91_011820 (Ubiquitin-like domain-containing protein); DMN91_010691 (Uncharacterized protein)
Mixed, incl. G-patch domain, and GCF, C-terminal: DMN91_011683 (Tuftelin-interacting protein); DMN91_000782 (G patch domain-containing protein); X777_08839 (Cysteine string protein); DMN91_001682 (RNA-binding protein); X777_04832 (Putative pre-mRNA-splicing factor ATP-dependent RNA helicase DHX15); DMN91_003140 (PIN2/TERF1-interacting telomerase inhibitor); X777_00852 (GC-rich sequence DNA-binding factor); DMN91_002158 (RNA-binding protein); DMN91_006374 (Angiogenic factor with G patch and FHA domains); DMN91_001907 (Uncharacterized protein); X777_13899 (SURP and G-patch domain-containing protein); X777_06724 (G patch domain-containing protein)
Mixed, incl. GCF, C-terminal, and Regulation of p38MAPK cascade: DMN91_011683 (Tuftelin-interacting protein); X777_08839 (Cysteine string protein); X777_04832 (Putative pre-mRNA-splicing factor ATP-dependent RNA helicase DHX15); DMN91_003140 (PIN2/TERF1-interacting telomerase inhibitor); X777_00852 (GC-rich sequence DNA-binding factor); X777_06724 (G patch domain-containing protein)
Nuclear-transcribed mRNA catabolic process, nonsense-mediated decay, and Regulation of transposition, DNA-mediated: X777_03896 (Protein SMG5); X777_00216 (Protein SMG5); X777_02379 (Protein SMG7); DMN91_012990 (Histone deacetylase complex subunit SAP18); X777_14294 (Regulator of nonsense transcripts 3A); DMN91_009542 (RNA-binding protein with serine-rich domain); X777_14203 (Apoptotic chromatin condensation inducer in the nucleus); DMN91_001766 (Regulator of nonsense transcripts); DMN91_010427 (Protein SMG8); X777_09680 (Protein CASC3); X777_06876 (Telomerase-binding protein EST1A); X777_06874 (Telomerase-binding protein EST1A); X777_06878 (Telomerase-binding protein EST1A); DMN91_001297 (Protein mago nashi); X777_00953 (Regulator of nonsense transcripts); DMN91_011703 (Protein SMG9); X777_14871 (Pinin); DMN91_007491 (Eukaryotic initiation factor 4A-III); X777_08235 (Serine/arginine repetitive matrix protein); DMN91_003595 (RNA-binding protein 8A)
Exon-exon junction complex, and Regulation of nuclear-transcribed mRNA catabolic process, nonsense-mediated decay: X777_14294 (Regulator of nonsense transcripts 3A); DMN91_001766 (Regulator of nonsense transcripts); X777_09680 (Protein CASC3); DMN91_001297 (Protein mago nashi); X777_00953 (Regulator of nonsense transcripts); DMN91_007491 (Eukaryotic initiation factor 4A-III); X777_08235 (Serine/arginine repetitive matrix protein); DMN91_003595 (RNA-binding protein 8A)
Est1/Ebs1-like, and Smg8_Smg9: X777_03896 (Protein SMG5); X777_00216 (Protein SMG5); X777_02379 (Protein SMG7); DMN91_010427 (Protein SMG8); DMN91_011703 (Protein SMG9)
RNA recognition motif domain, and Domain in SPla and the RYanodine Receptor.: DMN91_000905 (RING finger and SPRY domain-containing protein); DMN91_007350 (Heterogeneous nuclear ribonucleoprotein A1, A2/B1-like protein); X777_14092 (Heterogeneous nuclear ribonucleoprotein Q); X777_11941 (RNA-binding protein Raly); X777_11940 (C2H2-type domain-containing protein); X777_11630 (Heterogeneous nuclear ribonucleoprotein L); DMN91_003302 (Transportin-3); DMN91_010256 (BED-type domain-containing protein); X777_09429 (Serine/threonine-protein kinase SRPK1); DMN91_005218 (Polyadenylate-binding protein); X777_09480 (APOBEC1 complementation factor); DMN91_005993 (Zinc finger matrin-type protein); X777_06659 (Zinc finger Ran-binding domain-containing protein 2); X777_05837 (RNA-binding protein); X777_03946 (Heterogeneous nuclear ribonucleoprotein H2); X777_03944 (Uncharacterized protein); X777_03643 (TAR DNA-binding protein); X777_03111 (U2 snRNP auxiliary factor large subunit); X777_03320 (Transformer-2 protein-like protein beta); X777_03330 (Nucleolysin TIA-1 isoform p40); X777_03644 (TAR DNA-binding protein); X777_02488 (RNA-binding protein Rsf1); X777_14723 (Serine/arginine-rich splicing factor 1A); X777_15839 (Uncharacterized protein); X777_15840 (Polypyrimidine tract-binding protein); DMN91_011014 (U2 small nuclear ribonucleoprotein auxiliary factor 35 kDa subunit-rel); X777_13391 (Putative splicing factor, arginine/serine-rich); X777_13405 (Heterogeneous nuclear ribonucleoprotein M); X777_13039 (Serine/arginine-rich splicing factor); X777_13128 (Y-box factor-like protein); X777_07948 (Heterogeneous nuclear ribonucleoprotein U-like protein); X777_14030 (CUGBP Elav-like family member); X777_07784 (Serine/arginine-rich splicing factor); X777_04683 (Sodium channel protein Nach); X777_09339 (Tumor protein p63-regulated gene 1 protein); X777_12066 (RNA-binding protein); DMN91_010599 (Splicing factor U2af 38 kDa subunit); X777_07490 (RNA-binding protein EWS); X777_04680 (Heterogeneous nuclear ribonucleoprotein K); DMN91_002611 (Splicing factor U2af 38 kDa subunit)
RNA recognition motif domain, and Domain in SPla and the RYanodine Receptor.: DMN91_000905 (RING finger and SPRY domain-containing protein); DMN91_007350 (Heterogeneous nuclear ribonucleoprotein A1, A2/B1-like protein); X777_11630 (Heterogeneous nuclear ribonucleoprotein L); DMN91_003302 (Transportin-3); DMN91_010256 (BED-type domain-containing protein); X777_09429 (Serine/threonine-protein kinase SRPK1); DMN91_005218 (Polyadenylate-binding protein); X777_09480 (APOBEC1 complementation factor); DMN91_005993 (Zinc finger matrin-type protein); X777_06659 (Zinc finger Ran-binding domain-containing protein 2); X777_05837 (RNA-binding protein); X777_03946 (Heterogeneous nuclear ribonucleoprotein H2); X777_03944 (Uncharacterized protein); X777_03643 (TAR DNA-binding protein); X777_03111 (U2 snRNP auxiliary factor large subunit); X777_03320 (Transformer-2 protein-like protein beta); X777_03330 (Nucleolysin TIA-1 isoform p40); X777_03644 (TAR DNA-binding protein); X777_02488 (RNA-binding protein Rsf1); X777_14723 (Serine/arginine-rich splicing factor 1A); X777_15839 (Uncharacterized protein); X777_15840 (Polypyrimidine tract-binding protein); DMN91_011014 (U2 small nuclear ribonucleoprotein auxiliary factor 35 kDa subunit-rel); X777_13391 (Putative splicing factor, arginine/serine-rich); X777_13405 (Heterogeneous nuclear ribonucleoprotein M); X777_13039 (Serine/arginine-rich splicing factor); X777_13128 (Y-box factor-like protein); X777_07948 (Heterogeneous nuclear ribonucleoprotein U-like protein); X777_07784 (Serine/arginine-rich splicing factor); X777_04683 (Sodium channel protein Nach); X777_09339 (Tumor protein p63-regulated gene 1 protein); DMN91_010599 (Splicing factor U2af 38 kDa subunit); X777_07490 (RNA-binding protein EWS); X777_04680 (Heterogeneous nuclear ribonucleoprotein K); DMN91_002611 (Splicing factor U2af 38 kDa subunit)
Mixed, incl. Virion, and Zinc finger, RanBP2-type superfamily: DMN91_000905 (RING finger and SPRY domain-containing protein); DMN91_007350 (Heterogeneous nuclear ribonucleoprotein A1, A2/B1-like protein); X777_11630 (Heterogeneous nuclear ribonucleoprotein L); DMN91_010256 (BED-type domain-containing protein); X777_09480 (APOBEC1 complementation factor); X777_06659 (Zinc finger Ran-binding domain-containing protein 2); X777_03946 (Heterogeneous nuclear ribonucleoprotein H2); X777_03944 (Uncharacterized protein); X777_03643 (TAR DNA-binding protein); X777_03644 (TAR DNA-binding protein); X777_15839 (Uncharacterized protein); X777_15840 (Polypyrimidine tract-binding protein); X777_13405 (Heterogeneous nuclear ribonucleoprotein M); X777_13128 (Y-box factor-like protein); X777_07948 (Heterogeneous nuclear ribonucleoprotein U-like protein); X777_04683 (Sodium channel protein Nach); X777_07490 (RNA-binding protein EWS); X777_04680 (Heterogeneous nuclear ribonucleoprotein K)
Mixed, incl. Virion, and Cold shock domain: DMN91_007350 (Heterogeneous nuclear ribonucleoprotein A1, A2/B1-like protein); X777_11630 (Heterogeneous nuclear ribonucleoprotein L); X777_03944 (Uncharacterized protein); X777_03643 (TAR DNA-binding protein); X777_03644 (TAR DNA-binding protein); X777_15839 (Uncharacterized protein); X777_15840 (Polypyrimidine tract-binding protein); X777_13128 (Y-box factor-like protein); X777_07948 (Heterogeneous nuclear ribonucleoprotein U-like protein); X777_04683 (Sodium channel protein Nach); X777_07490 (RNA-binding protein EWS); X777_04680 (Heterogeneous nuclear ribonucleoprotein K)
Mixed, incl. Cold shock domain, and AAA domain: DMN91_007350 (Heterogeneous nuclear ribonucleoprotein A1, A2/B1-like protein); X777_11630 (Heterogeneous nuclear ribonucleoprotein L); X777_13128 (Y-box factor-like protein); X777_07948 (Heterogeneous nuclear ribonucleoprotein U-like protein); X777_04683 (Sodium channel protein Nach); X777_04680 (Heterogeneous nuclear ribonucleoprotein K)
Mixed, incl. Regulation of transcriptional start site selection at RNA polymerase II promoter, and U2AF complex: DMN91_003302 (Transportin-3); X777_09429 (Serine/threonine-protein kinase SRPK1); DMN91_005218 (Polyadenylate-binding protein); DMN91_005993 (Zinc finger matrin-type protein); X777_05837 (RNA-binding protein); X777_03111 (U2 snRNP auxiliary factor large subunit); X777_03320 (Transformer-2 protein-like protein beta); X777_03330 (Nucleolysin TIA-1 isoform p40); X777_02488 (RNA-binding protein Rsf1); X777_14723 (Serine/arginine-rich splicing factor 1A); DMN91_011014 (U2 small nuclear ribonucleoprotein auxiliary factor 35 kDa subunit-rel); X777_13391 (Putative splicing factor, arginine/serine-rich); X777_13039 (Serine/arginine-rich splicing factor); X777_07784 (Serine/arginine-rich splicing factor); X777_09339 (Tumor protein p63-regulated gene 1 protein); DMN91_010599 (Splicing factor U2af 38 kDa subunit); DMN91_002611 (Splicing factor U2af 38 kDa subunit)
Regulation of transcriptional start site selection at RNA polymerase II promoter, and U2AF complex: X777_09429 (Serine/threonine-protein kinase SRPK1); DMN91_005218 (Polyadenylate-binding protein); X777_05837 (RNA-binding protein); X777_03111 (U2 snRNP auxiliary factor large subunit); X777_03320 (Transformer-2 protein-like protein beta); X777_02488 (RNA-binding protein Rsf1); X777_14723 (Serine/arginine-rich splicing factor 1A); X777_13391 (Putative splicing factor, arginine/serine-rich); X777_13039 (Serine/arginine-rich splicing factor); X777_07784 (Serine/arginine-rich splicing factor); DMN91_010599 (Splicing factor U2af 38 kDa subunit); DMN91_002611 (Splicing factor U2af 38 kDa subunit)
Regulation of transcriptional start site selection at RNA polymerase II promoter, and Male somatic sex determination: DMN91_005218 (Polyadenylate-binding protein); X777_05837 (RNA-binding protein); X777_03320 (Transformer-2 protein-like protein beta); X777_14723 (Serine/arginine-rich splicing factor 1A); X777_13391 (Putative splicing factor, arginine/serine-rich); X777_07784 (Serine/arginine-rich splicing factor)
U2AF complex, and Mitotic G1/S transition checkpoint signaling: X777_09429 (Serine/threonine-protein kinase SRPK1); X777_03111 (U2 snRNP auxiliary factor large subunit); X777_13039 (Serine/arginine-rich splicing factor); DMN91_010599 (Splicing factor U2af 38 kDa subunit); DMN91_002611 (Splicing factor U2af 38 kDa subunit)
mRNA cleavage factor complex, and N6-methyladenosine-containing RNA binding: X777_16685 (Poly(A) polymerase); X777_13940 (Cleavage and polyadenylation specificity factor subunit); X777_13835 (WD repeat-containing protein); X777_11814 (Cleavage stimulation factor subunit); X777_09095 (Pre-mRNA cleavage complex 2 protein Pcf11); X777_06396 (WD repeat-containing protein); DMN91_005224 (RNA polymerase II subunit A C-terminal domain phosphatase SSU72); DMN91_007235 (YTH domain-containing protein); X777_06607 (Protein CLP1 homolog); X777_05334 (E3 ubiquitin-protein ligase RBBP6); X777_03503 (Putative ATP-dependent RNA helicase YTHDC2); DMN91_011041 (Nucleolysin TIAR); DMN91_005148 (Cleavage and polyadenylation specificity factor subunit 5); X777_15319 (Cleavage and polyadenylation specificity factor subunit); DMN91_008053 (Cleavage stimulation factor subunit); DMN91_005362 (Cleavage and polyadenylation specificity factor subunit); X777_13100 (Cleavage and polyadenylation specificity factor subunit 2); X777_12044 (Symplekin); DMN91_004706 (Pre-mRNA 3'-end-processing factor FIP1); X777_05416 (Protein suppressor of forked); DMN91_007086 (Protein suppressor of sable)
mRNA cleavage factor complex, and Histone H3-K4 trimethylation: X777_16685 (Poly(A) polymerase); X777_13940 (Cleavage and polyadenylation specificity factor subunit); X777_13835 (WD repeat-containing protein); X777_11814 (Cleavage stimulation factor subunit); X777_09095 (Pre-mRNA cleavage complex 2 protein Pcf11); X777_06396 (WD repeat-containing protein); DMN91_005224 (RNA polymerase II subunit A C-terminal domain phosphatase SSU72); X777_06607 (Protein CLP1 homolog); X777_05334 (E3 ubiquitin-protein ligase RBBP6); DMN91_008053 (Cleavage stimulation factor subunit); DMN91_005362 (Cleavage and polyadenylation specificity factor subunit); X777_13100 (Cleavage and polyadenylation specificity factor subunit 2); X777_12044 (Symplekin); DMN91_004706 (Pre-mRNA 3'-end-processing factor FIP1); X777_05416 (Protein suppressor of forked); DMN91_007086 (Protein suppressor of sable)
mRNA cleavage and polyadenylation specificity factor complex, and Histone H3-K4 trimethylation: X777_16685 (Poly(A) polymerase); X777_13940 (Cleavage and polyadenylation specificity factor subunit); X777_13835 (WD repeat-containing protein); X777_06396 (WD repeat-containing protein); DMN91_005224 (RNA polymerase II subunit A C-terminal domain phosphatase SSU72); DMN91_005362 (Cleavage and polyadenylation specificity factor subunit); X777_13100 (Cleavage and polyadenylation specificity factor subunit 2); X777_12044 (Symplekin); DMN91_004706 (Pre-mRNA 3'-end-processing factor FIP1); DMN91_007086 (Protein suppressor of sable)
mRNA cleavage and polyadenylation specificity factor complex: X777_13835 (WD repeat-containing protein); X777_06396 (WD repeat-containing protein); DMN91_005224 (RNA polymerase II subunit A C-terminal domain phosphatase SSU72); DMN91_005362 (Cleavage and polyadenylation specificity factor subunit); DMN91_004706 (Pre-mRNA 3'-end-processing factor FIP1)
mRNA cleavage and polyadenylation specificity factor complex, and Nucleotidyltransferase domain: X777_16685 (Poly(A) polymerase); X777_13940 (Cleavage and polyadenylation specificity factor subunit); X777_13100 (Cleavage and polyadenylation specificity factor subunit 2); X777_12044 (Symplekin); DMN91_007086 (Protein suppressor of sable)
mRNA cleavage stimulating factor complex, and Polyribonucleotide 5-hydroxyl-kinase Clp1/Grc3: X777_11814 (Cleavage stimulation factor subunit); X777_09095 (Pre-mRNA cleavage complex 2 protein Pcf11); X777_06607 (Protein CLP1 homolog); DMN91_008053 (Cleavage stimulation factor subunit); X777_05416 (Protein suppressor of forked)
Nuclear pore, and Nuclear import signal receptor activity: DMN91_012241 (Nuclear pore complex protein); DMN91_012410 (Nuclear pore complex protein); X777_12986 (Nuclear pore complex protein Nup85); X777_13866 (Nucleoporin NDC1); DMN91_010334 (Nuclear pore complex protein); X777_10720 (Nucleoporin GLE1); X777_12154 (Nucleoporin-like protein amo1); X777_10798 (Ribosomal RNA-processing protein 8); X777_11237 (Regulator of chromosome condensation); X777_09949 (Uncharacterized protein); X777_10484 (Nuclear pore complex protein); X777_11165 (Ran-specific GTPase-activating protein); X777_09878 (SEC13-like protein); X777_09642 (Snurportin-1); X777_09911 (Nuclear pore membrane glycoprotein); DMN91_004947 (Importin subunit alpha); X777_06575 (Protein ELYS); DMN91_011930 (Importin subunit alpha); X777_06008 (Nuclear pore glycoprotein p62); DMN91_004741 (DEAD-box helicase Dbp80); X777_05726 (Exportin-2); DMN91_010996 (Nuclear pore complex protein-like protein); DMN91_001942 (GTP-binding nuclear protein); X777_03776 (Nuclear pore complex protein); X777_04929 (Nucleoprotein TPR); X777_04094 (Nucleoporin NUP53); X777_04843 (Importin subunit beta-1); DMN91_008118 (Exportin-1); X777_02711 (Putative nucleoporin Nup54); X777_03148 (Leukocyte receptor cluster member); DMN91_002981 (Putative nucleoporin Nup58); DMN91_011854 (Nuclear pore complex protein Nup98-Nup96); X777_01063 (Nucleoporin-like protein); X777_01208 (E3 SUMO-protein ligase RanBP2); DMN91_008762 (Nuclear pore protein); X777_15021 (Nuclear pore complex protein Nup88); DMN91_008489 (Importin subunit alpha); X777_16136 (Sporulation-specific protein); DMN91_012941 (Importin-4); DMN91_001074 (Importin-5); X777_13531 (Uncharacterized protein); X777_13982 (Ran-binding protein); X777_13127 (Uncharacterized protein); X777_07916 (Nucleoporin Nup37); DMN91_004003 (Nucleoporin SEH1); DMN91_003646 (Nuclear pore complex protein Nup50)
SUMOylation of SUMOylation proteins: DMN91_012241 (Nuclear pore complex protein); DMN91_012410 (Nuclear pore complex protein); X777_12986 (Nuclear pore complex protein Nup85); X777_13866 (Nucleoporin NDC1); DMN91_010334 (Nuclear pore complex protein); X777_10720 (Nucleoporin GLE1); X777_12154 (Nucleoporin-like protein amo1); X777_10484 (Nuclear pore complex protein); X777_11165 (Ran-specific GTPase-activating protein); X777_09878 (SEC13-like protein); X777_09911 (Nuclear pore membrane glycoprotein); X777_06575 (Protein ELYS); X777_06008 (Nuclear pore glycoprotein p62); DMN91_004741 (DEAD-box helicase Dbp80); DMN91_010996 (Nuclear pore complex protein-like protein); X777_03776 (Nuclear pore complex protein); X777_04929 (Nucleoprotein TPR); X777_04094 (Nucleoporin NUP53); X777_02711 (Putative nucleoporin Nup54); DMN91_002981 (Putative nucleoporin Nup58); DMN91_011854 (Nuclear pore complex protein Nup98-Nup96); X777_01063 (Nucleoporin-like protein); DMN91_008762 (Nuclear pore protein); X777_15021 (Nuclear pore complex protein Nup88); X777_16136 (Sporulation-specific protein); X777_13127 (Uncharacterized protein); X777_07916 (Nucleoporin Nup37); DMN91_004003 (Nucleoporin SEH1); DMN91_003646 (Nuclear pore complex protein Nup50)
Nuclear Pore Complex (NPC) Disassembly: DMN91_012241 (Nuclear pore complex protein); DMN91_012410 (Nuclear pore complex protein); X777_12986 (Nuclear pore complex protein Nup85); X777_13866 (Nucleoporin NDC1); DMN91_010334 (Nuclear pore complex protein); X777_10484 (Nuclear pore complex protein); X777_09878 (SEC13-like protein); X777_09911 (Nuclear pore membrane glycoprotein); X777_06575 (Protein ELYS); X777_06008 (Nuclear pore glycoprotein p62); DMN91_010996 (Nuclear pore complex protein-like protein); X777_03776 (Nuclear pore complex protein); X777_04929 (Nucleoprotein TPR); X777_04094 (Nucleoporin NUP53); X777_02711 (Putative nucleoporin Nup54); DMN91_002981 (Putative nucleoporin Nup58); DMN91_011854 (Nuclear pore complex protein Nup98-Nup96); X777_01063 (Nucleoporin-like protein); DMN91_008762 (Nuclear pore protein); X777_15021 (Nuclear pore complex protein Nup88); X777_13127 (Uncharacterized protein); X777_07916 (Nucleoporin Nup37); DMN91_004003 (Nucleoporin SEH1); DMN91_003646 (Nuclear pore complex protein Nup50)
Nuclear Pore Complex (NPC) Disassembly: DMN91_012241 (Nuclear pore complex protein); DMN91_012410 (Nuclear pore complex protein); X777_12986 (Nuclear pore complex protein Nup85); X777_13866 (Nucleoporin NDC1); DMN91_010334 (Nuclear pore complex protein); X777_10484 (Nuclear pore complex protein); X777_09878 (SEC13-like protein); X777_09911 (Nuclear pore membrane glycoprotein); X777_06575 (Protein ELYS); X777_06008 (Nuclear pore glycoprotein p62); DMN91_010996 (Nuclear pore complex protein-like protein); X777_04094 (Nucleoporin NUP53); X777_02711 (Putative nucleoporin Nup54); DMN91_002981 (Putative nucleoporin Nup58); DMN91_011854 (Nuclear pore complex protein Nup98-Nup96); X777_01063 (Nucleoporin-like protein); DMN91_008762 (Nuclear pore protein); X777_07916 (Nucleoporin Nup37); DMN91_004003 (Nucleoporin SEH1)
Postmitotic nuclear pore complex (NPC) reformation: DMN91_012241 (Nuclear pore complex protein); DMN91_012410 (Nuclear pore complex protein); X777_12986 (Nuclear pore complex protein Nup85); X777_13866 (Nucleoporin NDC1); DMN91_010334 (Nuclear pore complex protein); X777_09878 (SEC13-like protein); X777_09911 (Nuclear pore membrane glycoprotein); X777_06575 (Protein ELYS); DMN91_010996 (Nuclear pore complex protein-like protein); X777_04094 (Nucleoporin NUP53); DMN91_011854 (Nuclear pore complex protein Nup98-Nup96); X777_01063 (Nucleoporin-like protein); X777_07916 (Nucleoporin Nup37); DMN91_004003 (Nucleoporin SEH1)
Nuclear pore outer ring: DMN91_012410 (Nuclear pore complex protein); X777_12986 (Nuclear pore complex protein Nup85); DMN91_010334 (Nuclear pore complex protein); X777_09878 (SEC13-like protein); DMN91_010996 (Nuclear pore complex protein-like protein); X777_07916 (Nucleoporin Nup37)
Nuclear pore inner ring, and Nuclear pore nuclear basket: DMN91_012241 (Nuclear pore complex protein); X777_13866 (Nucleoporin NDC1); X777_09911 (Nuclear pore membrane glycoprotein); X777_04094 (Nucleoporin NUP53); X777_01063 (Nucleoporin-like protein)
Structural constituent of nuclear pore: X777_10484 (Nuclear pore complex protein); X777_06008 (Nuclear pore glycoprotein p62); X777_02711 (Putative nucleoporin Nup54); DMN91_002981 (Putative nucleoporin Nup58); DMN91_008762 (Nuclear pore protein)
NLS-bearing protein import into nucleus, and Protein export from nucleus: X777_11237 (Regulator of chromosome condensation); X777_09642 (Snurportin-1); DMN91_011930 (Importin subunit alpha); X777_05726 (Exportin-2); DMN91_001942 (GTP-binding nuclear protein); X777_04843 (Importin subunit beta-1); DMN91_008118 (Exportin-1); X777_01208 (E3 SUMO-protein ligase RanBP2); DMN91_008489 (Importin subunit alpha); DMN91_012941 (Importin-4); X777_13982 (Ran-binding protein)
Pore complex assembly, and snRNA transport: X777_09642 (Snurportin-1); DMN91_001942 (GTP-binding nuclear protein); X777_04843 (Importin subunit beta-1); DMN91_008118 (Exportin-1); X777_01208 (E3 SUMO-protein ligase RanBP2)
mRNA export from nucleus: DMN91_012495 (ATP-dependent RNA helicase WM6); X777_15262 (THO complex subunit 6-like protein); DMN91_012022 (mRNA export factor); X777_11571 (NTF2-related export protein); DMN91_009816 (THO complex subunit 5-like protein); X777_06580 (Nuclear RNA export factor); X777_06581 (Tap-RNA_bind domain-containing protein); X777_05515 (Dipeptidase); X777_04476 (Protein xmas-2); X777_04486 (THO complex subunit); X777_04355 (Uncharacterized protein); X777_04247 (Nuclear RNA export factor); X777_04354 (Zinc finger CCCH domain-containing protein 11A); DMN91_002662 (RNA and export factor-binding protein); DMN91_003321 (THO complex subunit 7-like protein); X777_14695 (Polymerase delta-interacting protein); DMN91_011117 (Nuclear RNA export factor); X777_14908 (THO complex subunit); e(y)2 (Enhancer of yellow 2 transcription factor); X777_15326 (THO complex subunit); X777_08181 (80 kDa MCM3-associated protein); DMN91_004226 (SAP domain-containing ribonucleoprotein)
Transcription export complex, and Nuclear transport factor 2 domain: DMN91_012495 (ATP-dependent RNA helicase WM6); X777_15262 (THO complex subunit 6-like protein); DMN91_012022 (mRNA export factor); X777_11571 (NTF2-related export protein); DMN91_009816 (THO complex subunit 5-like protein); X777_06580 (Nuclear RNA export factor); X777_04486 (THO complex subunit); X777_04247 (Nuclear RNA export factor); DMN91_002662 (RNA and export factor-binding protein); DMN91_003321 (THO complex subunit 7-like protein); X777_14695 (Polymerase delta-interacting protein); DMN91_011117 (Nuclear RNA export factor); X777_14908 (THO complex subunit); X777_15326 (THO complex subunit); DMN91_004226 (SAP domain-containing ribonucleoprotein)
